One subsystem of EMBL GEMs Streptomyces oceani SCSIO 02100, a genome-scale metabolic model of Streptomyces oceani SCSIO 02100: 11 reactions and 5 genes.
The model file names no subsystems; reactions are grouped by the subsystem or pathway that their identifiers have in BiGG, VMH, KEGG or MetaCyc, so a group may be only a fragment of its pathway.

1. Murein D,D-carboxypeptidase (murein5p3p) (periplasm), EC 3.4.16.4
   H2O + Two linked disacharide pentapeptide and tripeptide murein units (uncrosslinked, middle of chain) => D-Alanine + Two linked disacharide tetrapeptide and tripeptide murein units (uncrosslinked, middle of chain)  (periplasm)
   Genes: WP_079166937.1

2. Murein L,D-carboxypeptidase (murein4p3p) (periplasm), EC 3.4.17.13
   H2O + Two linked disacharide tetrapeptide and tripeptide murein units (uncrosslinked, middle of chain) => D-Alanine + Two linked disacharide tripeptide murein units (uncrosslinked, middle of chain)  (periplasm)

3. Murein polymerizing transglycosylase
   2 Undecaprenyl-diphospho-N-acetylmuramoyl-(N-acetylglucosamine)-L-ala-D-glu-meso-2,6-diaminopimeloyl-D-ala-D-ala [cytosol] => 2 H+ [cytosol] + 2 Undecaprenyl diphosphate [cytosol] + Two linked disacharide pentapeptide murein units (uncrosslinked, middle of chain) [periplasm]
   Genes: WP_070197441.1 or WP_070198747.1 or WP_079166637.1

4. Murein crosslinking transpeptidase 1A:(A2pm->D-ala) (periplasm)
   Two linked disacharide pentapeptide murein units (uncrosslinked, middle of chain) => D-Alanine + Two disacharide linked murein units, pentapeptide crosslinked tetrapeptide (A2pm->D-ala) (middle of chain)  (periplasm)
   Genes: WP_079166597.1 or WP_079166637.1

5. Murein D,D-carboxypeptidase (murein5px4p) (periplasm), EC 3.4.16.4
   H2O + Two disacharide linked murein units, pentapeptide crosslinked tetrapeptide (A2pm->D-ala) (middle of chain) => D-Alanine + Two disacharide linked murein units, tetrapeptide corsslinked tetrapeptide (A2pm->D-ala) (middle of chain)  (periplasm)
   Genes: WP_079166937.1

6. Murein crosslinking transpeptidase 1B:(A2pm->A2pm) (periplasm)
   Two linked disacharide pentapeptide murein units (uncrosslinked, middle of chain) => D-Alanyl-D-alanine + Two disacharide linked murein units, pentapeptide corsslinked tripeptide (A2pm->A2pm) (middle of chain)  (periplasm)
   Genes: WP_079166597.1 or WP_079166637.1

7. Murein D,D-carboxypeptidase (murein5p5p) (periplasm), EC 3.4.16.4
   H2O + Two linked disacharide pentapeptide murein units (uncrosslinked, middle of chain) => D-Alanine + Two linked disacharide pentapeptide and tetrapeptide murein units (uncrosslinked, middle of chain)  (periplasm)
   Genes: WP_079166937.1

8. Murein D,D-carboxypeptidase (murein5p4p) (periplasm), EC 3.4.16.4
   H2O + Two linked disacharide pentapeptide and tetrapeptide murein units (uncrosslinked, middle of chain) => D-Alanine + Two linked disacharide tetrapeptide murein units (uncrosslinked, middle of chain)  (periplasm)
   Genes: WP_079166937.1

9. Murein polymerizing transglycosylase 2 (three linked units)
   Undecaprenyl-diphospho-N-acetylmuramoyl-(N-acetylglucosamine)-L-ala-D-glu-meso-2,6-diaminopimeloyl-D-ala-D-ala [cytosol] + Two linked disacharide pentapeptide murein units (uncrosslinked, middle of chain) [periplasm] => H+ [cytosol] + Undecaprenyl diphosphate [cytosol] + Three linked disacharide pentapeptide murein units (uncrosslinked, middle of chain) [periplasm]
   Genes: WP_079166637.1

10. Murein crosslinking transpeptidase 1A:(A2pm->D-ala) (periplasm)
   Three linked disacharide pentapeptide murein units (uncrosslinked, middle of chain) => 2 D-Alanine + Three disacharide linked murein units (pentapeptide crosslinked tetrapeptide (A2pm->D-ala) tetrapeptide corsslinked tetrapeptide (A2pm->D-ala)) (middle of chain)  (periplasm)
   Genes: WP_079166597.1 or WP_079166637.1

11. Murein D,D-carboxypeptidase (murein5px4px4p) (periplasm), EC 3.4.16.4
   H2O + Three disacharide linked murein units (pentapeptide crosslinked tetrapeptide (A2pm->D-ala) tetrapeptide corsslinked tetrapeptide (A2pm->D-ala)) (middle of chain) => D-Alanine + Three disacharide linked murein units (tetrapeptide crosslinked tetrapeptide (A2pm->D-ala) & tetrapeptide corsslinked tetrapeptide (A2pm->D-ala)) (middle of chain)  (periplasm)
   Genes: WP_079166937.1

Subsystem: Murein Biosynthesis